Tyrosine metabolism - Ureibacillus thermophilus
KEGG pathway uth00350
Organism: Ureibacillus thermophilus (Prokaryotes > Bacteria > Bacilli > Ureibacillus)
Genes are placed on KEGG's reference pathway by orthology. The organism may not use every step.
Class: Metabolism > Amino acid metabolism

## Reactions
- L-Tyrosine <=> 3-(4-Hydroxyphenyl)pyruvate. L-Tyrosine + 2-Oxoglutarate <=> 3-(4-Hydroxyphenyl)pyruvate + L-Glutamate (R00734, EC 2.6.1.1, 2.6.1.9). Catalysed by aspartate aminotransferase: DKZ56_08390; histidinol-phosphate aminotransferase: DKZ56_08270.
- L-Tyrosine <=> Phenol. L-Tyrosine + H2O <=> Phenol + Pyruvate + Ammonia (R00728, EC 4.1.99.2). Catalysed by tyrosine phenol-lyase: DKZ56_00685.
- 4-Hydroxyphenylacetate => 3,4-Dihydroxyphenylacetate. 4-Hydroxyphenylacetate + Oxygen + NADH + H+ <=> 3,4-Dihydroxyphenylacetate + NAD+ + H2O (R02698, EC 1.14.14.9). Catalysed by FAD reductase [NAD(P)H]: DKZ56_04195.
- 3-Hydroxyphenylacetate => 3,4-Dihydroxyphenylacetate. 3-Hydroxyphenylacetate + Oxygen + NADH + H+ <=> 3,4-Dihydroxyphenylacetate + NAD+ + H2O (R03299, EC 1.14.14.9). Catalysed by FAD reductase [NAD(P)H]: DKZ56_04195.
- 3,4-Dihydroxyphenylethyleneglycol <=> 3,4-Dihydroxymandelaldehyde. 3,4-Dihydroxyphenylethyleneglycol + NAD+ <=> 3,4-Dihydroxymandelaldehyde + NADH + H+ (R04880, EC 1.1.1.1). Catalysed by alcohol dehydrogenase, propanol-preferring: adhP (DKZ56_14430).
